Organism: Zea mays
Source: MapMan bin assignment (PLAZA 5.0)

Genes assigned to this bin (4):
- LOC100276301 (uncharacterized LOC100276301)
- LOC100277041 (uncharacterized LOC100277041)
- LOC103648331 (uncharacterized protein At2g24330)
- Zm00001eb190640

MapMan bin: Cell cycle organisation > cytokinesis > endoplasmic reticulum (ER) reorganisation > regulatory E3 ubiquitin protein ligase (LUNAPARK)
Identifier: 13.4.5.3
Parent bin: Cell cycle organisation > cytokinesis > endoplasmic reticulum (ER) reorganisation
